# Citrate cycle (TCA cycle) - Thioflavicoccus mobilis
KEGG pathway tmb00020
Organism: Thioflavicoccus mobilis (Prokaryotes > Bacteria > other Gammaproteobacteria > Thioflavicoccus)
Derived from the reference map by orthology, which does not show that the pathway is active here.
Class: Metabolism > Carbohydrate metabolism

The citrate cycle (TCA cycle, Krebs cycle) is an important aerobic pathway for the final steps of the oxidation of carbohydrates and fatty acids. The cycle starts with acetyl-CoA, the activated form of acetate, derived from glycolysis and pyruvate oxidation for carbohydrates and from beta oxidation of fatty acids. The two-carbon acetyl group in acetyl-CoA is transferred to the four-carbon compound of oxaloacetate to form the six-carbon compound of citrate. In a series of reactions two carbons in citrate are oxidized to CO2 and the reaction pathway supplies NADH for use in the oxidative phosphorylation and other metabolic processes. The pathway also supplies important precursor metabolites including 2-oxoglutarate. At the end of the cycle the remaining four-carbon part is transformed back to oxaloacetate. According to the genome sequence data, many organisms seem to lack genes for the full cycle, but contain genes for specific segments.

Citrate cycle (TCA cycle, Krebs cycle) (module M00009, complete in this genome)
Step 1: Acetyl-CoA + Oxaloacetate <=> Citrate. Citrate + CoA <=> Acetyl-CoA + H2O + Oxaloacetate (R00351, EC 2.3.3.1, 2.3.3.5). Catalysed by citrate synthase: Thimo_0081; 2-methylcitrate synthase: Thimo_2678.
Step 2: Citrate <=> Isocitrate. Citrate <=> cis-Aconitate + H2O (R01325, EC 4.2.1.3). Catalysed by aconitate hydratase: Thimo_1469. Then: Isocitrate <=> cis-Aconitate + H2O (R01900, EC 4.2.1.3). Catalysed by aconitate hydratase: Thimo_1469. Alternatively: Citrate <=> Isocitrate (R01324, EC 4.2.1.3). Catalysed by aconitate hydratase: Thimo_1469.
Step 3: Isocitrate => 2-Oxoglutarate. Isocitrate + NADP+ <=> Oxalosuccinate + NADPH + H+ (R01899, EC 1.1.1.42). Catalysed by isocitrate dehydrogenase: Thimo_0244. Then: Oxalosuccinate <=> 2-Oxoglutarate + CO2 (R00268, EC 1.1.1.42). Catalysed by isocitrate dehydrogenase: Thimo_0244. Alternatively: Isocitrate + NADP+ <=> 2-Oxoglutarate + CO2 + NADPH + H+ (R00267, EC 1.1.1.42). Catalysed by isocitrate dehydrogenase: Thimo_0244.
Step 4: 2-Oxoglutarate + Enzyme N6-(lipoyl)lysine => [Dihydrolipoyllysine-residue succinyltransferase] S-succinyldihydrolipoyllysine. 2-Oxoglutarate + Thiamin diphosphate <=> 3-Carboxy-1-hydroxypropyl-ThPP + CO2 (R00621, EC 1.2.4.2). Catalysed by 2-oxoglutarate dehydrogenase E1 component: Thimo_0680. Then: 3-Carboxy-1-hydroxypropyl-ThPP + Enzyme N6-(lipoyl)lysine <=> [Dihydrolipoyllysine-residue succinyltransferase] S-succinyldihydrolipoyllysine + Thiamin diphosphate (R03316, EC 1.2.4.2). Catalysed by 2-oxoglutarate dehydrogenase E1 component: Thimo_0680. Alternatively: 2-Oxoglutarate + Enzyme N6-(lipoyl)lysine <=> [Dihydrolipoyllysine-residue succinyltransferase] S-succinyldihydrolipoyllysine + CO2 (R01700, EC 1.2.4.2). Catalysed by 2-oxoglutarate dehydrogenase E1 component: Thimo_0680.
Step 5: [Dihydrolipoyllysine-residue succinyltransferase] S-succinyldihydrolipoyllysine <=> Succinyl-CoA + Enzyme N6-(dihydrolipoyl)lysine. Succinyl-CoA + Enzyme N6-(dihydrolipoyl)lysine <=> CoA + [Dihydrolipoyllysine-residue succinyltransferase] S-succinyldihydrolipoyllysine (R02570, EC 2.3.1.61). Catalysed by 2-oxoglutarate dehydrogenase E2 component (dihydrolipoamide succinyltransferase): Thimo_0681.
Step 6: Enzyme N6-(dihydrolipoyl)lysine <=> Enzyme N6-(lipoyl)lysine. Enzyme N6-(dihydrolipoyl)lysine + NAD+ <=> Enzyme N6-(lipoyl)lysine + NADH + H+ (R07618, EC 1.8.1.4). Catalysed by dihydrolipoyl dehydrogenase: Thimo_1085.
  Alternative to steps 4-5: 2-Oxoglutarate <=> Succinyl-CoA. 2 Reduced ferredoxin + Succinyl-CoA + CO2 + 2 H+ <=> 2 Oxidized ferredoxin + 2-Oxoglutarate + CoA (R01197, EC 1.2.7.11, 1.2.7.3). Catalysed by 2-oxoglutarate/2-oxoacid ferredoxin oxidoreductase subunit alpha: Thimo_0250; 2-oxoglutarate/2-oxoacid ferredoxin oxidoreductase subunit beta: Thimo_0251; 2-oxoglutarate ferredoxin oxidoreductase subunit delta: Thimo_0249; 2-oxoglutarate ferredoxin oxidoreductase subunit gamma: Thimo_0252.
Step 7: Succinyl-CoA <=> Succinate. ATP + Succinate + CoA <=> ADP + Orthophosphate + Succinyl-CoA (R00405, EC 6.2.1.5). Catalysed by succinyl-CoA synthetase alpha subunit: Thimo_0242; succinyl-CoA synthetase beta subunit: Thimo_0241.
Step 8: Succinate <=> Fumarate. Quinone + Succinate <=> Hydroquinone + Fumarate (R02164, EC 1.3.5.1). Catalysed by succinate dehydrogenase flavoprotein subunit: Thimo_0466; succinate dehydrogenase iron-sulfur subunit: Thimo_0467; succinate dehydrogenase cytochrome b subunit: Thimo_0464; succinate dehydrogenase membrane anchor subunit: Thimo_0465.
Step 9: Fumarate <=> (S)-Malate. (S)-Malate <=> Fumarate + H2O (R01082, EC 4.2.1.2). Catalysed by fumarate hydratase, class I: Thimo_2830; fumarate hydratase, class II: Thimo_1235.
Step 10: (S)-Malate <=> Oxaloacetate. (S)-Malate + NAD+ <=> Oxaloacetate + NADH + H+ (R00342, EC 1.1.1.37). Catalysed by malate dehydrogenase: Thimo_0239.

Pyruvate oxidation, pyruvate => acetyl-CoA (module M00307, complete in this genome)
Step 1: Pyruvate + Thiamin diphosphate => 2-(alpha-Hydroxyethyl)thiamine diphosphate. Pyruvate + Thiamin diphosphate <=> 2-(alpha-Hydroxyethyl)thiamine diphosphate + CO2 (R00014, EC 1.2.4.1). Catalysed by pyruvate dehydrogenase E1 component: Thimo_1087.
Step 2: 2-(alpha-Hydroxyethyl)thiamine diphosphate + Enzyme N6-(lipoyl)lysine <=> [Dihydrolipoyllysine-residue acetyltransferase] S-acetyldihydrolipoyllysine + Thiamin diphosphate (R03270, EC 1.2.4.1). Catalysed by pyruvate dehydrogenase E1 component: Thimo_1087.
Step 3: [Dihydrolipoyllysine-residue acetyltransferase] S-acetyldihydrolipoyllysine <=> Acetyl-CoA + Enzyme N6-(dihydrolipoyl)lysine. Acetyl-CoA + Enzyme N6-(dihydrolipoyl)lysine <=> CoA + [Dihydrolipoyllysine-residue acetyltransferase] S-acetyldihydrolipoyllysine (R02569, EC 2.3.1.12). Catalysed by pyruvate dehydrogenase E2 component (dihydrolipoyllysine-residue acetyltransferase): Thimo_1086.
  Alternative to steps 1-3: Pyruvate => Acetyl-CoA. Pyruvate + CoA + NAD+ <=> Acetyl-CoA + CO2 + NADH + H+ (R00209, EC 1.2.1.104). Catalysed by pyruvate dehydrogenase E1 component: Thimo_1087; dihydrolipoyl dehydrogenase: Thimo_1085; pyruvate dehydrogenase E2 component (dihydrolipoyllysine-residue acetyltransferase): Thimo_1086. Alternatively: 2 Reduced ferredoxin + Acetyl-CoA + CO2 + 2 H+ <=> 2 Oxidized ferredoxin + Pyruvate + CoA (R01196, EC 1.2.7.1, 1.2.7.11). Catalysed by 2-oxoglutarate/2-oxoacid ferredoxin oxidoreductase subunit alpha: Thimo_0250; 2-oxoglutarate/2-oxoacid ferredoxin oxidoreductase subunit beta: Thimo_0251; pyruvate-ferredoxin/flavodoxin oxidoreductase: Thimo_1404. Alternatively: Pyruvate + CoA + Oxidized flavodoxin <=> Acetyl-CoA + CO2 + Reduced flavodoxin (R10866, EC 1.2.8.1). Catalysed by pyruvate-ferredoxin/flavodoxin oxidoreductase: Thimo_1404.
Step 4: Enzyme N6-(dihydrolipoyl)lysine <=> Enzyme N6-(lipoyl)lysine. Reaction R07618 (Thimo_1085), as in step 6 of module M00009.

Further reactions
  Oxaloacetate => Phosphoenolpyruvate. ATP + Oxaloacetate <=> ADP + Phosphoenolpyruvate + CO2 (R00341, EC 4.1.1.49). Catalysed by phosphoenolpyruvate carboxykinase (ATP): Thimo_2282.
  Pyruvate => Oxaloacetate. ATP + Pyruvate + HCO3- <=> ADP + Orthophosphate + Oxaloacetate (R00344, EC 6.4.1.1). Catalysed by pyruvate carboxylase subunit A: Thimo_1967; pyruvate carboxylase subunit B: Thimo_1968.

Compounds on the reference map, across all species
Pyruvate; Acetyl-CoA; 2-Oxoglutarate; Oxaloacetate; Succinate; Thiamin diphosphate; Phosphoenolpyruvate; Succinyl-CoA; Fumarate; (S)-Malate; Citrate; Isocitrate; cis-Aconitate; 2-(alpha-Hydroxyethyl)thiamine diphosphate; Oxalosuccinate; 3-Carboxy-1-hydroxypropyl-ThPP; Enzyme N6-(lipoyl)lysine; Enzyme N6-(dihydrolipoyl)lysine; [Dihydrolipoyllysine-residue succinyltransferase] S-succinyldihydrolipoyllysine; [Dihydrolipoyllysine-residue acetyltransferase] S-acetyldihydrolipoyllysine

Modules complete in this genome
  Citrate cycle, first carbon oxidation, oxaloacetate => 2-oxoglutarate (M00010)
  Citrate cycle, second carbon oxidation, 2-oxoglutarate => oxaloacetate (M00011)
  Gluconeogenesis, oxaloacetate => fructose-6P (M00003)
  Citrate cycle (TCA cycle, Krebs cycle) (M00009)
  Pyruvate oxidation, pyruvate => acetyl-CoA (M00307)
  Methylcitrate cycle (M00982)

Related pathways
  Glycolysis / Gluconeogenesis; Ascorbate and aldarate metabolism; Fatty acid biosynthesis; Fatty acid degradation; Oxidative phosphorylation; Arginine biosynthesis; Alanine, aspartate and glutamate metabolism; Valine, leucine and isoleucine degradation; Tyrosine metabolism; D-Amino acid metabolism; Glyoxylate and dicarboxylate metabolism
